AMP biosynthesis via de novo pathway in Nocardioides lianchengensis

Class: Purine metabolism. Proteins placed by automatic annotation (unreviewed entries).

Sub-pathway: AMP from IMP
Step 1 of 2: adenylosuccinate synthase (EC 6.3.4.4). Genes: purA (SAMN05421872_111142, A0A1G6XZJ3)
  IMP + L-aspartate + GTP = N(6)-(1,2-dicarboxyethyl)-AMP + GDP + phosphate + 2 H(+) [RHEA:15753]
Step 2 of 2: adenylosuccinate lyase (EC 4.3.2.2). Genes: SAMN05421872_111137 (A0A1G6XZ31)
  (2S)-2-[5-amino-1-(5-phospho-beta-D-ribosyl)imidazole-4-carboxamido]succinate = 5-amino-1-(5-phospho-beta-D-ribosyl)imidazole-4-carboxamide + fumarate [RHEA:23920]
  N(6)-(1,2-dicarboxyethyl)-AMP = fumarate + AMP [RHEA:16853]
